Pathway: Nucleotide excision repair - Ktedonobacteria bacterium brp13
KEGG pathway kbb03420
Organism: Ktedonobacteria bacterium brp13 (Prokaryotes > Bacteria > Chloroflexota > unclassified Ktedonobacteria)
Derived from the reference map by orthology, which does not show that the pathway is active here.
Class: Genetic Information Processing > Replication and repair

Nucleotide excision repair (NER) is a mechanism to recognize and repair bulky DNA damage caused by compounds, environmental carcinogens, and exposure to UV-light. In humans hereditary defects in the NER pathway are linked to at least three diseases: xeroderma pigmentosum (XP), Cockayne syndrome (CS), and trichothiodystrophy (TTD). The repair of damaged DNA involves at least 30 polypeptides within two different sub-pathways of NER known as transcription-coupled repair (TCR-NER) and global genome repair (GGR-NER). TCR refers to the expedited repair of lesions located in the actively transcribed strand of genes by RNA polymerase II (RNAP II). In GGR-NER the first step of damage recognition involves XPC-hHR23B complex together with XPE complex (in prokaryotes, uvrAB complex). The following steps of GGR-NER and TCR-NER are similar.

Genes:
- mfd (ccbrp13_59060): transcription-repair-coupling factor [K03723; EC 5.6.2.4]
- uvrA (ccbrp13_38060): UvrABC system protein A [K03701]
- uvrB (ccbrp13_59560): UvrABC system protein B [K03702]
- uvrC (ccbrp13_50970): UvrABC system protein C [K03703]
- ccbrp13_04550: DNA helicase II [K03657; EC 5.6.2.4]
- ccbrp13_44440: DNA helicase [K03657; EC 5.6.2.4]
- ccbrp13_27000: DNA polymerase I [K02335; EC 2.7.7.7]
- ligA (ccbrp13_58620): DNA ligase [K01972; EC 6.5.1.2]
- ccbrp13_26660: DEAD/DEAH box helicase [K10843; EC 5.6.2.4]
